Organism: Bordetella genomosp. 4. Proteins placed by automatic annotation (unreviewed entries).

Sub-pathway: menaquinol from 1,4-dihydroxy-2-naphthoate
Step 2 of 2: demethylmenaquinone methyltransferase (EC 2.1.1.163); 2-methoxy-6-polyprenyl-1,4-benzoquinol methylase (EC 2.1.1.201). Genes: ubiE (CAL20_03425, A0A261US43)
  a 2-demethylmenaquinol + S-adenosyl-L-methionine = a menaquinol + S-adenosyl-L-homocysteine + H(+) [RHEA:42640]
  a 2-methoxy-6-(all-trans-polyprenyl)benzene-1,4-diol + S-adenosyl-L-methionine = a 5-methoxy-2-methyl-3-(all-trans-polyprenyl)benzene-1,4-diol + S-adenosyl-L-homocysteine + H(+) [RHEA:28286]

Pathway: menaquinone biosynthesis (quinol/quinone metabolism) in Bordetella genomosp. 4.
